One subsystem of EMBL GEMs Thalassobius aestuarii DSM 15283, a genome-scale metabolic model of Thalassobius aestuarii DSM 15283: 19 reactions and 22 genes.
The model file names no subsystems; reactions are grouped by the subsystem or pathway that their identifiers have in BiGG, VMH, KEGG or MetaCyc, so a group may be only a fragment of its pathway.

- Glycerol 3-phosphate + Ubiquinone-8 -> Dihydroxyacetone phosphate + Ubiquinol-8 in the cytosol. Glycerol-3-phosphate dehydrogenase (ubiquinone-8), encoded by WP_093090028.1.
- Ubiquinone-8 [cytosol] + D-Glucose [periplasm] + H2O [periplasm] -> Ubiquinol-8 [cytosol] + D-Gluconate [periplasm] + H+ [periplasm]. Glucose dehydrogenase (ubiquinone-8 as acceptor) (periplasm), encoded by WP_093094212.1.
- 2 H+ [cytosol] + H2 [cytosol] + Ubiquinone-8 [cytosol] -> Ubiquinol-8 [cytosol] + 2 H+ [extracellular space]. Hydrogenase (ubiquinone-8: 2 protons), encoded by WP_093094583.1 and WP_093094584.1 and WP_093094586.1.
- 2 H+ [cytosol] + H2 [cytosol] + Ubiquinone-8 [cytosol] -> Ubiquinol-8 [cytosol] + 2 H+ [periplasm]. Hydrogenase (ubiquinone-8: 2 protons) (periplasm), encoded by WP_093094583.1 and WP_093094584.1 and WP_093094586.1.
- 2 H+ [cytosol] + H2 [cytosol] + Menaquinone 8 [cytosol] -> Menaquinol 8 [cytosol] + 2 H+ [periplasm]. Hydrogenase (menaquinone8: 2 protons) (periplasm), encoded by WP_093094583.1 and WP_093094584.1 and WP_093094586.1.
- L-Lactate + Ubiquinone-8 -> Pyruvate + Ubiquinol-8 in the cytosol. L-Lactate dehydrogenase (ubiquinone) (EC 1.1.2.3), encoded by WP_093090664.1 or WP_093095537.1.
- L-Lactate + Menaquinone 8 -> Menaquinol 8 + Pyruvate in the cytosol. L-Lactate dehydrogenase (menaquinone) (EC 1.1.2.3), encoded by WP_093090664.1 or WP_093095537.1.
- H+ + NADPH + Ubiquinone-8 -> NADP+ + Ubiquinol-8 in the cytosol. NADPH Quinone Reductase (Ubiquinone-8), encoded by WP_093089968.1.
- NAD+ + NADPH -> NADH + NADP+ in the cytosol. NAD transhydrogenase (EC 1.6.1.3), encoded by WP_093089939.1 or (WP_093093027.1 and WP_093093029.1).
- 5 H+ + 3 NADH + Nitrite -> 2 H2O + 3 NAD+ + Ammonium in the cytosol. Nitrite Reductase (NADH) (EC 1.7.1.4), encoded by WP_093091327.1 and WP_093091329.1.
- H+ + NADPH + Ubiquinone -> NADP+ + Ubiquinol in the cytosol. QRr, encoded by WP_093093725.1.
- NADH [cytosol] + NADP+ [cytosol] + 2 H+ [extracellular space] -> 2 H+ [cytosol] + NAD+ [cytosol] + NADPH [cytosol]. NAD(P) transhydrogenase (EC 1.6.1.1), encoded by WP_093093027.1 and WP_093093029.1.
- NADH [cytosol] + NADP+ [cytosol] + 2 H+ [periplasm] -> 2 H+ [cytosol] + NAD+ [cytosol] + NADPH [cytosol]. NAD(P) transhydrogenase (periplasm) (EC 1.6.1.1), encoded by WP_093093027.1 and WP_093093029.1.
- H+ + NADPH + Oxidized thioredoxin -> NADP+ + Reduced thioredoxin in the cytosol. Thioredoxin reductase (NADPH) (EC 1.8.1.9), encoded by WP_093090050.1 or WP_093090237.1 or WP_093090329.1 or (WP_093090050.1 and WP_093090329.1) or (WP_093090329.1 and WP_093092241.1).
- 2 H+ [cytosol] + 2 Ferricytochrome c [cytosol] + Ubiquinol [cytosol] -> 2 H+ [extracellular space] + 2 Ferrocytochrome c C42H53FeN8O6S2 [cytosol] + Ubiquinone [cytosol]. CYO1a, no gene assigned.
- 0.5 O2 + 2 Ferrocytochrome c C42H53FeN8O6S2 -> H2O + 2 Ferricytochrome c in the cytosol. CYO1b, encoded by WP_093090965.1 and WP_093094837.1 and WP_093094838.1 and WP_093094839.1.
- 2-Demethylmenaquinone 8 [cytosol] + 2 H+ [cytosol] + H2 [cytosol] -> 2-Demethylmenaquinol 8 [cytosol] + 2 H+ [extracellular space]. Hydrogenase (Demethylmenaquinone-8: 2 protons) (EC 1.18.99.1), encoded by WP_093094583.1 and WP_093094584.1 and WP_093094586.1.
- 2-Demethylmenaquinol 8 [cytosol] + H+ [extracellular space] + Trimethylamine N-oxide [extracellular space] -> 2-Demethylmenaquinone 8 [cytosol] + H2O [extracellular space] + Trimethylamine [extracellular space]. Trimethylamine N-oxide reductase (demethylmenaquinol 8), no gene assigned.
- 2-Demethylmenaquinone 8 [cytosol] + 2 H+ [cytosol] + H2 [cytosol] -> 2-Demethylmenaquinol 8 [cytosol] + 2 H+ [periplasm]. Hydrogenase (Demethylmenaquinone-8: 2 protons) (periplasm) (EC 1.18.99.1), encoded by WP_093094583.1 and WP_093094584.1 and WP_093094586.1.

Subsystem: Oxidative Phosphorylation